MapMan bin: Solute transport > carrier-mediated transport > MOP superfamily > MATE family > metabolite transporter (DTX)
Species: Sorghum bicolor
Database: MapMan bin assignment (PLAZA 5.0)
Identifier: 24.2.4.1.1
Parent bin: Solute transport > carrier-mediated transport > MOP superfamily > MATE family

Genes assigned to this bin (48):
LOC8058028 LOC8065644 LOC8065646 LOC8054843 LOC8056850 Sobic.009G106960 LOC8081631 LOC8062478 LOC8081995 LOC8059695 LOC8072116 LOC8082011 LOC8063557 LOC8063732 LOC8063072 LOC8073906 LOC8083605 LOC8083049 LOC8065645 LOC8077750 LOC8072928 LOC8080176 LOC8085148 LOC8059242 LOC8060406
LOC8083880 Sobic.009G106800 LOC8081602 LOC8080718 LOC110435019 LOC8069468 LOC110430191 LOC8063733 LOC8077751 LOC8064958 LOC8057842 LOC8080119 LOC110434510 LOC8070389 LOC8054637 LOC8062894 LOC8076717 LOC8071471 LOC8060553 LOC8083763 LOC110437036 Sobic.010G256932 LOC8083255
